Vesicle trafficking > post-Golgi trafficking > vesicle tethering
Cardamine hirsuta, MapMan bin assignment (PLAZA 5.0)

Identifier: 22.3.4
Parent bin: Vesicle trafficking > post-Golgi trafficking
Child terms with annotated genes: Vesicle trafficking > post-Golgi trafficking > vesicle tethering > RAB-GTPase activities (56); Vesicle trafficking > post-Golgi trafficking > vesicle tethering > Golgin-mediated tethering (8); Vesicle trafficking > post-Golgi trafficking > vesicle tethering > RAB-GTPase activation (23); Vesicle trafficking > post-Golgi trafficking > vesicle tethering > RAB-GTPase guanyl-nucleotide exchange (1); Vesicle trafficking > post-Golgi trafficking > vesicle tethering > RAB-GTPase membrane association (25); Vesicle trafficking > post-Golgi trafficking > vesicle tethering > RAB5-RAB7-dependent pathway (12); Vesicle trafficking > post-Golgi trafficking > vesicle tethering > TRAPP-II complex-specific components (6); Vesicle trafficking > post-Golgi trafficking > vesicle tethering > TRAPP-III-complex-specific components (3); Vesicle trafficking > post-Golgi trafficking > vesicle tethering > GARP/EARP complexes (6); Vesicle trafficking > post-Golgi trafficking > vesicle tethering > HOPS/CORVET tethering complexes (8)

Vesicle trafficking > post-Golgi trafficking > vesicle tethering > RAB-GTPase activities (56):
CARHR000200, CARHR001270, CARHR005340, CARHR006010, CARHR007150, CARHR009600, CARHR017430, CARHR018780, CARHR023100, CARHR028030, CARHR035660, CARHR039290, CARHR042390, CARHR066700, CARHR082050, CARHR084410, CARHR084420, CARHR086740, CARHR090020, CARHR091260, CARHR094230, CARHR112920, CARHR113510, CARHR125310, CARHR128030,
CARHR138200, CARHR139830, CARHR154420, CARHR155410, CARHR163540, CARHR164820, CARHR173830, CARHR174160, CARHR176230, CARHR177440, CARHR184300, CARHR203040, CARHR209820, CARHR209830, CARHR223730, CARHR223740, CARHR224230, CARHR225260, CARHR225650, CARHR226440, CARHR242680, CARHR244230, CARHR246690, CARHR246810, CARHR260650,
CARHR262670, CARHR273420, CARHR274540, CARHR279220, CARHR285390, CARHR293780

Vesicle trafficking > post-Golgi trafficking > vesicle tethering > Golgin-mediated tethering (8):
CARHR110390, CARHR018770, CARHR143590, CARHR141460, CARHR281730, CARHR018760, CARHR148900, CARHR093830

Vesicle trafficking > post-Golgi trafficking > vesicle tethering > RAB-GTPase activation (23):
- CARHR082620
- CARHR110990
- CARHR234750
- CARHR236330
- CARHR109700
- CARHR132300
- CARHR219520
- CARHR076430
- CARHR189030
- CARHR089850
- CARHR237870
- CARHR268110
- CARHR165040
- CARHR158290
- CARHR266700
- CARHR124210
- CARHR197380
- CARHR212620
- CARHR271000
- CARHR265580
- CARHR169960
- CARHR134030
- CARHR138580

Vesicle trafficking > post-Golgi trafficking > vesicle tethering > RAB-GTPase guanyl-nucleotide exchange (1):
- CARHR040180

Vesicle trafficking > post-Golgi trafficking > vesicle tethering > RAB-GTPase membrane association (25):
- CARHR206040
- CARHR018300
- CARHR003590
- CARHR085930
- CARHR212000
- CARHR170250
- CARHR008690
- CARHR211320
- CARHR207210
- CARHR237510
- CARHR231880
- CARHR044820
- CARHR203840
- CARHR135460
- CARHR235220
- CARHR166260
- CARHR081090
- CARHR105710
- CARHR179960
- CARHR207850
- CARHR088450
- CARHR139260
- CARHR132970
- CARHR045340
- CARHR269630

Vesicle trafficking > post-Golgi trafficking > vesicle tethering > RAB5-RAB7-dependent pathway (12):
CARHR016520, CARHR026530, CARHR032860, CARHR073550, CARHR091060, CARHR095280, CARHR121340, CARHR164820, CARHR177440, CARHR204070, CARHR226440, CARHR240090

Vesicle trafficking > post-Golgi trafficking > vesicle tethering > TRAPP-II complex-specific components (6):
- CARHR093230
- CARHR174210
- CARHR202250
- CARHR267710
- CARHR111830
- CARHR143350

Vesicle trafficking > post-Golgi trafficking > vesicle tethering > TRAPP-III-complex-specific components (3):
CARHR246880, CARHR197030, CARHR281820

Vesicle trafficking > post-Golgi trafficking > vesicle tethering > GARP/EARP complexes (6):
- CARHR040530
- CARHR120590
- CARHR183160
- CARHR226290
- CARHR249640
- CARHR292060

Vesicle trafficking > post-Golgi trafficking > vesicle tethering > HOPS/CORVET tethering complexes (8):
CARHR008020, CARHR012770, CARHR023210, CARHR103040, CARHR132590, CARHR164840, CARHR244970, CARHR249530
